Fatty acid biosynthesis in Actinobacillus delphinicola

Class: Lipid metabolism. Proteins placed by automatic annotation (unreviewed entries).

Member: enoyl-[acyl-carrier-protein] reductase (NADH) (EC 1.3.1.9). Genes: fabI (NCTC12871_01130, A0A448TUT5)
  a 2,3-saturated acyl-[ACP] + NAD(+) = a (2E)-enoyl-[ACP] + NADH + H(+) [RHEA:10240]
Member: beta-ketoacyl-[acyl-carrier-protein] synthase III (EC 2.3.1.180). Genes: fabH (NCTC12871_00316, A0A448TSY3)
  malonyl-[ACP] + acetyl-CoA + H(+) = 3-oxobutanoyl-[ACP] + CO2 + CoA [RHEA:12080]
Member: 3-oxoacyl-[acyl-carrier-protein] reductase (EC 1.1.1.100). Genes: fabG_1 (NCTC12871_00314, A0A448TSK0)
  a (3R)-hydroxyacyl-[ACP] + NADP(+) = a 3-oxoacyl-[ACP] + NADPH + H(+) [RHEA:17397]
Member: beta-ketoacyl-[acyl-carrier-protein] synthase I (EC 2.3.1.41). Genes: fabB (NCTC12871_01454, A0A448TVL2)
  a fatty acyl-[ACP] + malonyl-[ACP] + H(+) = a 3-oxoacyl-[ACP] + holo-[ACP] + CO2 [RHEA:22836]
  (3Z)-decenoyl-[ACP] + malonyl-[ACP] + H(+) = 3-oxo-(5Z)-dodecenoyl-[ACP] + holo-[ACP] + CO2 [RHEA:54940]
Other members. Genes: acpP (NCTC12871_00258, A0A448TSP9), accB (NCTC12871_01440, A0A448TVJ2), fabF_2 (NCTC12871_01541, A0A448TVT0)
